PTPN7: predicted functional interactions
Reactome functional interaction network. Organism: Homo sapiens.

PTPN7 has a predicted functional interaction (classifier score) with ARHGAP30 (0.89), ARHGAP9 (0.89), CCR5 (0.93), CD48 (0.93), CD53 (0.93), CSF1R (0.88), CXCR6 (0.89), DOK2 (0.89), FASLG (0.91), FCER1G (0.88), GMFG (0.88), GPR171 (0.89), GPR18 (0.88), GPR65 (0.91), GRAP2 (0.95), IL12RB1 (0.94), IL2RG (0.89), ITGAL (0.90), ITK (0.95), LILRB1 (0.92), LTA (0.89), MAPK14 (0.92), P2RY10 (0.91), PAK4 (0.89), PPP2CA (0.89), PPP2R2A (0.89), PRKACA (0.89), PRKCB (0.89), PTPN9 (0.92), PTPRA (0.90), PTPRC (0.89), PTPRS (0.90), RAC2 (0.88), RHOH (0.91), SIT1 (0.95), SLA (0.91), SPN (0.92), TRAT1 (0.91).